Protein ubiquitination in Encephalitozoon cuniculi GB-M1

Class: Protein modification. Proteins placed by automatic annotation (unreviewed entries).

Other members. Genes: ECU04_1210 (Q8SS23), ECU03_0930 (Q8SS94), ECU09_0100 (Q8STY2), ECU11_1130 (Q8SU36), ECU05_1100 (Q8SVI4), ECU03_0300 (Q8SW66)
